(R)-noradrenaline biosynthesis in Hylia prasina

Class: Catecholamine biosynthesis. Proteins placed by automatic annotation (unreviewed entries).

Sub-pathway: (R)-noradrenaline from dopamine
Step 1 of 1: dopamine beta-monooxygenase (EC 1.14.17.1). Genes: Dbh (HYLPRA_R05293, A0A7K5W361)
  dopamine + 2 L-ascorbate + O2 = (R)-noradrenaline + 2 monodehydro-L-ascorbate radical + H2O [RHEA:19117]
